Purine nucleoside salvage in Bellilinea caldifistulae

Class: Purine metabolism. Proteins placed by automatic annotation (unreviewed entries).

Member: purine-nucleoside phosphorylase (EC 2.4.2.1). Genes: AC812_04085 (A0A0P6XPI1)
  a purine 2'-deoxy-D-ribonucleoside + phosphate = a purine nucleobase + 2-deoxy-alpha-D-ribose 1-phosphate [RHEA:36431]
